EMBL GEMs Bosea robiniae DSM 26672: Fatty Acid Metabolism
Organism: Bosea robiniae DSM 26672
5 reactions.
The model file names no subsystems; reactions are grouped by the subsystem or pathway that their identifiers have in BiGG, VMH, KEGG or MetaCyc, so a group may be only a fragment of its pathway.

reaction | equation | compartment | EC | gene rule | PMID
FAO10 | ATP + 9 Coenzyme A + 7 Flavin adenine dinucleotide oxidized + 8 H2O + 8 Nicotinamide adenine dinucleotide + Octadecenoate (n-C18:1) => 9 Acetyl-CoA + AMP + 7 Flavin adenine dinucleotide reduced + 8 H+ + 8 Nicotinamide adenine dinucleotide - reduced + Diphosphate | cytosol | - | - | -
FAO11 | ATP + 8 Coenzyme A + 6 Flavin adenine dinucleotide oxidized + 7 H2O + Hexadecenoate (n-C16:1) + 7 Nicotinamide adenine dinucleotide => 8 Acetyl-CoA + AMP + 6 Flavin adenine dinucleotide reduced + 7 H+ + 7 Nicotinamide adenine dinucleotide - reduced + Diphosphate | cytosol | - | - | -
PLIPA1E160 | H2O + Phosphatidylethanolamine (dihexadecanoyl, n-C16:0) => 2-Acyl-sn-glycero-3-phosphoethanolamine (n-C16:0) + H+ + Hexadecanoate (n-C16:0) | cytosol | 3.1.1.32 | - | -
PLIPA1E180 | H2O + Phosphatidylethanolamine (dioctadecanoyl, n-C18:0) => 2-Acyl-sn-glycero-3-phosphoethanolamine (n-C18:0) + H+ + Octadecanoate (n-C18:0) | cytosol | 3.1.1.32 | - | -
FAS200 | 3 H+ + Malonyl-CoA + 2 Nicotinamide adenine dinucleotide phosphate - reduced + Octadecanoate (n-C18:0) => CO2 + Coenzyme A + H2O + 2 Nicotinamide adenine dinucleotide phosphate + Arachidic acid | cytosol | - | - | -